A KEGG organism pathway
Organism: Propionibacterium acidifaciens (Prokaryotes > Bacteria > Actinomycetota > Propionibacterium)
Projected from a reference pathway through KEGG orthologs, so not all of it need apply to this organism.

Reactions:
  L-Glutamate => L-Glutamyl 5-phosphate. ATP + L-Glutamate <=> ADP + L-Glutamyl 5-phosphate (R00239, EC 2.7.2.11). Catalysed by glutamate 5-kinase: EGX94_11565.
  L-Glutamyl 5-phosphate => L-Glutamate 5-semialdehyde. L-Glutamate 5-semialdehyde + Orthophosphate + NADP+ <=> L-Glutamyl 5-phosphate + NADPH + H+ (R03313, EC 1.2.1.41). Catalysed by glutamate-5-semialdehyde dehydrogenase: EGX94_11570.

This pathway is Carbapenem biosynthesis - Propionibacterium acidifaciens.
KEGG pathway pacd00332
Class: Metabolism > Biosynthesis of other secondary metabolites
